EMBL GEMs Nocardioides psychrotolerans CGMCC 1 11156: Pyruvate metabolism
Organism: Nocardioides psychrotolerans CGMCC 1 11156
11 reactions and 12 genes.
The model file names no subsystems; reactions are grouped by the subsystem or pathway that their identifiers have in BiGG, VMH, KEGG or MetaCyc, so a group may be only a fragment of its pathway.

1. Acetate kinase (ACKr), EC 2.7.2.15
   Acetate + ATP <-> Acetyl phosphate + ADP  (cytosol)
   Genes: WP_091112013.1

2. Acetyl-CoA synthetase (ACS), EC 6.2.1.1
   Acetate + ATP + CoA -> Acetyl-CoA + AMP + Diphosphate  (cytosol)
   Genes: WP_091111227.1

3. Acetaldehyde dehydrogenase (acetylating) (ACALD), EC 1.2.1.10
   Acetaldehyde + CoA + NAD+ <-> Acetyl-CoA + H+ + NADH  (cytosol)
   Genes: WP_091112020.1

4. Aldose reductase (acetol) (ALR3)
   Acetol + H+ + NADPH -> (S)-Propane-1,2-diol + NADP+  (cytosol)

5. D-Lactaldehyde NAD+ oxidoreductase (glutathione-formylating) (LALDO)
   Reduced glutathione + D-Lactaldehyde + NAD+ <-> H+ + (R)-S-Lactoylglutathione + NADH  (cytosol)
   Genes: WP_091110776.1

6. D-lactate dehydrogenase (LDH_D), EC 1.1.1.28
   D-Lactate + NAD+ <-> H+ + NADH + Pyruvate  (cytosol)

7. Pyruvate flavodoxin oxidoreductase (PFOR), EC 1.2.7.-, 1.2.7.1
   CoA + H+ + Pyruvate + Flavodoxin (oxidized) - obsolete -> Acetyl-CoA + CO2 + Flavodoxin (reduced) - obsolete  (cytosol)
   Genes: WP_091111383.1 and WP_091113799.1

8. L LACD (L_LACD)
   L-Lactate + 2 Ferricytochrome c -> Pyruvate + 2 Ferrocytochrome c C42H53FeN8O6S2  (cytosol)
   Genes: WP_091109842.1

9. Oxaloacetate decarboxylase (OAADC), EC 4.1.1.3
   H+ + Oxaloacetate -> CO2 + Pyruvate  (cytosol)
   Genes: WP_091111002.1 or WP_091117331.1

10. Alcohol dehydrogenase  reverse rxn  acetaldehyde   ethanol (ALCD2ir), EC 1.1.1.71
   Acetaldehyde + H+ + NADH -> Ethanol + NAD+  (cytosol)
   Genes: WP_091111362.1

11. Alcohol dehydrogenase (ethanol) (ALCD2x), EC 1.1.1.71
   Ethanol + NAD+ <-> Acetaldehyde + H+ + NADH  (cytosol)
   Genes: WP_091109834.1 or WP_091109839.1 or WP_091111362.1

Genes: WP_091112020.1, WP_091112013.1, WP_091111227.1, WP_091111362.1, WP_091109834.1, WP_091109839.1, WP_091110776.1, WP_091109842.1, WP_091111002.1, WP_091117331.1, WP_091111383.1, WP_091113799.1